L-serine biosynthesis in Cellulomonas rhizosphaerae

Class: Amino-acid biosynthesis. Proteins placed by automatic annotation (unreviewed entries).

Sub-pathway: L-serine from 3-phospho-D-glycerate
Step 1 of 3: phosphoglycerate dehydrogenase (EC 1.1.1.95); 2-oxoglutarate reductase (EC 1.1.1.399). Genes: D1825_04240 (A0A413RPF3)
  (2R)-3-phosphoglycerate + NAD(+) = 3-phosphooxypyruvate + NADH + H(+) [RHEA:12641]
  (R)-2-hydroxyglutarate + NAD(+) = 2-oxoglutarate + NADH + H(+) [RHEA:49612]
Step 2 of 3: phosphoserine transaminase (EC 2.6.1.52). Genes: D1825_15410 (A0A413RI53)
  O-phospho-L-serine + 2-oxoglutarate = 3-phosphooxypyruvate + L-glutamate [RHEA:14329]
  4-(phosphooxy)-L-threonine + 2-oxoglutarate = (R)-3-hydroxy-2-oxo-4-phosphooxybutanoate + L-glutamate [RHEA:16573]
Step 3 of 3: phosphoserine phosphatase (EC 3.1.3.3). Genes: serB (D1825_01275, A0A413RR16)
  O-phospho-D-serine + H2O = D-serine + phosphate [RHEA:24873]
  O-phospho-L-serine + H2O = L-serine + phosphate [RHEA:21208]
